Urea degradation in Streptomyces mangrovisoli

Class: Nitrogen metabolism. Proteins placed by automatic annotation (unreviewed entries).

Sub-pathway: CO(2) and NH(3) from urea (urease route)
Step 1 of 1: urease (EC 3.5.1.5). Genes: ureA (WN71_015755, A0A1J4NWK0), ureC (WN71_015745, A0A1J4NWN2), ureB (WN71_015750, A0A1J4NX42), ureC (WN71_010590, A0A1J4P045), ureAB (WN71_010585, A0A1J4P181)
  urea + 2 H2O + H(+) = hydrogencarbonate + 2 NH4(+) [RHEA:20557]
